# Protein modification > cysteine disulfide formation > endoplasmic reticulum > protein disulfide isomerase (PDI-M)

Organism: Beta vulgaris
Source: MapMan bin assignment (PLAZA 5.0)

Genes assigned to this bin (1):
- EL10Ac9g22817

Identifier: 18.12.1.2
Parent bin: Protein modification > cysteine disulfide formation > endoplasmic reticulum
